Polyunsaturated fatty acid biosynthesis in Malurus cyaneus samueli

Class: Lipid metabolism. Proteins placed by automatic annotation (unreviewed entries).

Member: very-long-chain 3-oxoacyl-CoA synthase (EC 2.3.1.199). Genes: ELOVL2 (A0A8C5X0B8)
  a very-long-chain acyl-CoA + malonyl-CoA + H(+) = a very-long-chain 3-oxoacyl-CoA + CO2 + CoA [RHEA:32727]
Member: very-long-chain 3-oxoacyl-CoA synthase (EC 2.3.1.199). Genes: ELOVL5 (A0A8C5TH21)
  a very-long-chain acyl-CoA + malonyl-CoA + H(+) = a very-long-chain 3-oxoacyl-CoA + CO2 + CoA [RHEA:32727]
  (5Z,8Z,11Z,14Z)-eicosatetraenoyl-CoA + malonyl-CoA + H(+) = (7Z,10Z,13Z,16Z)-3-oxodocosatetraenoyl-CoA + CO2 + CoA [RHEA:36475]
  (9Z,12Z)-octadecadienoyl-CoA + malonyl-CoA + H(+) = (11Z,14Z)-3-oxoicosa-11,14-dienoyl-CoA + CO2 + CoA [RHEA:36503]
  (9Z,12Z,15Z)-octadecatrienoyl-CoA + malonyl-CoA + H(+) = (11Z,14Z,17Z)-3-oxoeicosatrienoyl-CoA + CO2 + CoA [RHEA:36523]
  (9Z)-octadecenoyl-CoA + malonyl-CoA + H(+) = 3-oxo-(11Z)-eicosenoyl-CoA + CO2 + CoA [RHEA:36511]
  (6Z,9Z,12Z,15Z)-octadecatetraenoyl-CoA + malonyl-CoA + H(+) = 3-oxo-(8Z,11Z,14Z,17Z)-eicosatetraenoyl-CoA + CO2 + CoA [RHEA:35391]
  (9Z)-hexadecenoyl-CoA + malonyl-CoA + H(+) = 3-oxo-(11Z)-octadecenoyl-CoA + CO2 + CoA [RHEA:39675]
  (6Z,9Z,12Z)-octadecatrienoyl-CoA + malonyl-CoA + H(+) = 3-oxo-(8Z,11Z,14Z)-eicosatrienoyl-CoA + CO2 + CoA [RHEA:35379]
  (11Z)-octadecenoyl-CoA + malonyl-CoA + H(+) = 3-oxo-(13Z)-eicosenoyl-CoA + CO2 + CoA [RHEA:39679]
Other members. Genes: ENSMCSG00000007896.1 (A0A8C5TQ55), ENSMCSG00000007912.1 (A0A8C5TQ76), ENSMCSG00000007996.1 (A0A8C5TR75), ENSMCSG00000008031.1 (A0A8C5TRG8)
